Methionine Metabolism in Haemophilus paracuniculus CCUG 43573
Subsystem of EMBL GEMs Haemophilus paracuniculus CCUG 43573, a genome-scale metabolic model of Haemophilus paracuniculus CCUG 43573. It holds 18 reactions and 11 genes.
The model file names no subsystems; reactions are grouped by the subsystem or pathway that their identifiers have in BiGG, VMH, KEGG or MetaCyc, so a group may be only a fragment of its pathway.

1. S-adenosylhomocysteine nucleosidase, EC 3.2.2.9
   S-Adenosyl-L-homocysteine + H2O -> Adenine + S-Ribosyl-L-homocysteine  (cytosol)
   Genes: WP_078237493.1

2. S-ribosylhomocysteine cleavage enzyme, EC 4.4.1.21
   S-Ribosyl-L-homocysteine -> 4,5-dihydroxy-2,3-pentanedione + L-Homocysteine  (cytosol)
   Genes: WP_078237693.1

3. 4,5-dihydroxy-2,3-pentanedione cyclization (spontaneous)
   4,5-dihydroxy-2,3-pentanedione -> (2R,4S)-2-methyl-2,4-dihydroxydihydrofuran-3-one  (cytosol)
   Genes: none (spontaneous)

4. (2R,4S)-2-methyl-2,3,3,4-tetrahydroxytetrahydrofuran synthesis (spontaneous)
   H2O + (2R,4S)-2-methyl-2,4-dihydroxydihydrofuran-3-one -> (2R,4S)-2-methyl-2,3,3,4-tetrahydroxytetrahydrofuran  (cytosol)
   Genes: none (spontaneous)

5. Methionine synthase, EC 2.1.1.13
   5-Methyltetrahydrofolate + L-Homocysteine -> H+ + L-Methionine + 5,6,7,8-Tetrahydrofolate  (cytosol)
   Genes: WP_078236303.1

6. Methionine adenosyltransferase, EC 2.5.1.6
   ATP + H2O + L-Methionine -> S-Adenosyl-L-methionine + Phosphate + Diphosphate  (cytosol)
   Genes: WP_078237640.1

7. Methionine g lyase, EC 4.4.1.11
   H2O + L-Methionine -> 2-Oxobutanoate + Ammonium + Methanethiol  (cytosol)

8. Methionine oxidation (spontaneous)
   Hydrogen peroxide + L-Methionine -> H2O + L-Methionine Sulfoxide  (cytosol)
   Genes: none (spontaneous)

9. L-methionine-S-oxide reductase, EC 1.8.4.14
   L-Methionine Sulfoxide + Reduced thioredoxin -> H2O + L-Methionine + Oxidized thioredoxin  (cytosol)
   Genes: WP_078237558.1 or (WP_078236687.1 and WP_078237558.1) or (WP_078237438.1 and WP_078237558.1)

10. Methionine oxidation 2 (spontaneous)
   Hydrogen peroxide + L-Methionine -> H2O + L-methionine-R-sulfoxide  (cytosol)
   Genes: none (spontaneous)

11. L-methionine-R-sulfoxide reductase, EC 1.8.4.14
   L-methionine-R-sulfoxide + Reduced thioredoxin -> H2O + L-Methionine + Oxidized thioredoxin  (cytosol)
   Genes: WP_078237558.1 or (WP_078236687.1 and WP_078237347.1) or (WP_078237347.1 and WP_078237438.1)

12. METS, EC 2.1.1.13
   5-Methyltetrahydrofolate + L-Homocysteine -> L-Methionine + 5,6,7,8-Tetrahydrofolate  (cytosol)
   Genes: WP_078236303.1

13. Homoserine O trans acetylase, EC 2.3.1.31
   Acetyl-CoA + L-Homoserine <-> CoA + O Acetyl L homoserine  (cytosol)
   Genes: WP_078237360.1

14. Metb1, EC 2.5.1.48
   L-Cysteine + O Acetyl L homoserine -> Acetate + L-Cystathionine + H+  (cytosol)

15. Cystathionine b-lyase, EC 4.4.1.8
   L-Cystathionine + H2O -> L-Homocysteine + Ammonium + Pyruvate  (cytosol)
   Genes: WP_078237244.1

16. Homoserine O-succinyltransferase, EC 2.3.1.46
   L-Homoserine + Succinyl-CoA -> CoA + O-Succinyl-L-homoserine  (cytosol)

17. O succinylhomoserine lyase  H2S, EC 2.5.1.-, 2.5.1.48
   Hydrogen sulfide + O-Succinyl-L-homoserine -> L-Homocysteine + Succinate  (cytosol)
   Genes: WP_078236852.1

18. O succinylhomoserine lyase  elimination   reversible, EC 4.2.99.9
   H2O + O-Succinyl-L-homoserine -> 2-Oxobutanoate + H+ + Ammonium + Succinate  (cytosol)
   Genes: WP_078236852.1

Genes: WP_078237493.1, WP_078237244.1, WP_078237360.1, WP_078237640.1, WP_078236303.1, WP_078237558.1, WP_078236687.1, WP_078237438.1, WP_078237347.1, WP_078237693.1, WP_078236852.1